Propanoate degradation in Vibrio eleionomae

Class: Organic acid metabolism. Proteins placed by automatic annotation (unreviewed entries).

Member: aconitate hydratase (EC 4.2.1.3); 2-methylisocitrate dehydratase (EC 4.2.1.99). Genes: acnB (F9817_05030, A0A7X4LII8)
  citrate = D-threo-isocitrate [RHEA:10336]
  (2S,3R)-3-hydroxybutane-1,2,3-tricarboxylate = 2-methyl-cis-aconitate + H2O [RHEA:17941]
